Organism: Slackia faecicanis. Proteins placed by automatic annotation (unreviewed entries).

Sub-pathway: L-isoleucine from 2-oxobutanoate
Step 1 of 4: acetolactate synthase (EC 2.2.1.6). Genes: ilvB (DMP07_06885, A0A3N0AF15), DMP07_06890 (A0A3N0AF74)
  2 pyruvate + H(+) = (2S)-2-acetolactate + CO2 [RHEA:25249]
Step 2 of 4: ketol-acid reductoisomerase (NADP(+)) (EC 1.1.1.86); ketol-acid reductoisomerase [NAD(P)(+)] (EC 1.1.1.383). Genes: ilvC (DMP07_06895, A0A3N0AEB4)
  (2R)-2,3-dihydroxy-3-methylbutanoate + NADP(+) = (2S)-2-acetolactate + NADPH + H(+) [RHEA:22068]
  (2R,3R)-2,3-dihydroxy-3-methylpentanoate + NADP(+) = (S)-2-ethyl-2-hydroxy-3-oxobutanoate + NADPH + H(+) [RHEA:13493]
Step 3 of 4: dihydroxy-acid dehydratase (EC 4.2.1.9). Genes: ilvD (DMP07_06880, A0A3N0AE26)
  (2R)-2,3-dihydroxy-3-methylbutanoate = 3-methyl-2-oxobutanoate + H2O [RHEA:24809]
  (2R,3R)-2,3-dihydroxy-3-methylpentanoate = (S)-3-methyl-2-oxopentanoate + H2O [RHEA:27694]
Step 4 of 4: branched-chain-amino-acid transaminase (EC 2.6.1.42). Genes: ilvE (DMP07_07385, A0A3N0AET7)
  L-valine + 2-oxoglutarate = 3-methyl-2-oxobutanoate + L-glutamate [RHEA:24813]
  L-leucine + 2-oxoglutarate = 4-methyl-2-oxopentanoate + L-glutamate [RHEA:18321]
  L-isoleucine + 2-oxoglutarate = (S)-3-methyl-2-oxopentanoate + L-glutamate [RHEA:24801]

Pathway: L-isoleucine biosynthesis (amino-acid biosynthesis) in Slackia faecicanis.
